# RNA polymerase - Diospyros lotus (date-plum)
KEGG pathway dlt03020
Organism: Diospyros lotus (date-plum) (Eukaryotes > Plants > Eudicots > Ebony family)
Genes are placed on KEGG's reference pathway by orthology. The organism may not use every step.
Only part of this genome's gene assignments is listed here.
Class: Genetic Information Processing > Transcription

[Genes]
127788694: DNA-directed RNA polymerase I subunit RPA1 [K02999; EC 2.7.7.6]
127799635: uncharacterized protein LOC127799635 isoform X1 [K03000]
127801509: DNA-directed RNA polymerase I subunit RPA2 [K03002; EC 2.7.7.6]
127792402: DNA-directed RNA polymerase I subunit RPA49 [K03005]
127807394: DNA-directed RNA polymerase II subunit RPB1 [K03006; EC 2.7.7.6]
127814050: DNA-directed RNA polymerases I, II, and III subunit RPABC5 [K03007]
127801030: DNA-directed RNA polymerases II, IV and V subunit 11 [K03008]
127792193: DNA-directed RNA polymerases II, IV and V subunit 12 [K03009]
127791411: DNA-directed RNA polymerase II subunit RPB2-like [K03010; EC 2.7.7.6]
127795228: DNA-directed RNA polymerase II subunit RPB2 [K03010; EC 2.7.7.6]
127812965: DNA-directed RNA polymerases II, IV and V subunit 3-like [K03011]
127807448: DNA-directed RNA polymerases IV and V subunit 4-like isoform X1 [K03012]
127812333: DNA-directed RNA polymerase II subunit 4 [K03012]
127788606: DNA-directed RNA polymerase V subunit 5A-like [K03013]
127805495: DNA-directed RNA polymerases II and IV subunit 5A [K03013]
127797270: DNA-directed RNA polymerases II and V subunit 6B-like [K03014]
127798189: DNA-directed RNA polymerase II subunit RPB7 [K03015]
127801957: DNA-directed RNA polymerases II, IV and V subunit 8B-like isoform X1 [K03016]
127803067: DNA-directed RNA polymerases II and V subunit 8A-like [K03016]
127811539: DNA-directed RNA polymerases II and V subunit 8A-like [K03016]
127810894: DNA-directed RNA polymerases II, IV and V subunit 9A [K03017]
127806224: DNA-directed RNA polymerase III subunit RPC1 [K03018; EC 2.7.7.6]
127809222: DNA-directed RNA polymerase III subunit RPC11 [K03019]
127812826: DNA-directed RNA polymerases I and III subunit RPAC2 [K03020]
127787935: DNA-directed RNA polymerase III subunit RPC2 [K03021; EC 2.7.7.6]
127786562: DNA-directed RNA polymerase III subunit RPC8 [K03022]
127790540: DNA-directed RNA polymerase III subunit RPC3 [K03023]
127794701: DNA-directed RNA polymerase III subunit RPC7 [K03024]
127786930: DNA-directed RNA polymerase III subunit RPC6 [K03025]
127789474: uncharacterized protein LOC127789474 [K03026]
127811649: DNA-directed RNA polymerases I and III subunit RPAC1 [K03027]
rpoA (28482502): (RefSeq) RNA polymerase alpha subunit [K03040; EC 2.7.7.6]
rpoB (28482445): (RefSeq) RNA polymerase beta subunit [K03043; EC 2.7.7.6]
rpoC2 (28482443): (RefSeq) RNA polymerase beta' subunit [K03046; EC 2.7.7.6]
rpoC1 (28482444): (RefSeq) RNA polymerase beta [K03046; EC 2.7.7.6]
127803915: DNA-directed RNA polymerase III subunit RPC5 [K14721]
127813056: DNA-directed RNA polymerase IV subunit 1 [K16250; EC 2.7.7.6]
127799500: DNA-directed RNA polymerase V subunit 1 [K16251; EC 2.7.7.6]
127800592: DNA-directed RNA polymerase IV and V subunit 2 [K16252; EC 2.7.7.6]
127799605: DNA-directed RNA polymerase IV and V subunit 7 [K16253]
127796200: DNA-directed RNA polymerase III subunit RPC9 [K25304]
